Protein homeostasis > autophagy > phagophore expansion > ATG8-binding cargo receptor activities
Magnolia biondii, MapMan bin assignment (PLAZA 5.0)

Identifier: 19.3.3.1
Parent bin: Protein homeostasis > autophagy > phagophore expansion
Child terms with annotated genes: Protein homeostasis > autophagy > phagophore expansion > ATG8-binding cargo receptor activities > cargo receptor protein (ATI1/2) (3); Protein homeostasis > autophagy > phagophore expansion > ATG8-binding cargo receptor activities > cargo receptor protein (NBR1) (2); Protein homeostasis > autophagy > phagophore expansion > ATG8-binding cargo receptor activities > cargo receptor protein (ATI3) (2); Protein homeostasis > autophagy > phagophore expansion > ATG8-binding cargo receptor activities > cargo receptor protein (PUX7/8/9/13) (4)

Protein homeostasis > autophagy > phagophore expansion > ATG8-binding cargo receptor activities > cargo receptor protein (ATI1/2) (3):
- MBI17_g35262_MAGBIO
- MBI17_g42624_MAGBIO
- MBI18_g02843_MAGBIO

Protein homeostasis > autophagy > phagophore expansion > ATG8-binding cargo receptor activities > cargo receptor protein (NBR1) (2):
MBI18_g17021_MAGBIO, MBI19_g29861_MAGBIO

Protein homeostasis > autophagy > phagophore expansion > ATG8-binding cargo receptor activities > cargo receptor protein (ATI3) (2):
MBI07_g21399_MAGBIO MBI06_g25989_MAGBIO

Protein homeostasis > autophagy > phagophore expansion > ATG8-binding cargo receptor activities > cargo receptor protein (PUX7/8/9/13) (4):
- MBI04_g00304_MAGBIO
- MBI06_g25394_MAGBIO
- MBI12_g20130_MAGBIO
- MBI12_g29747_MAGBIO
